A KEGG organism pathway
Organism: Salegentibacter mishustinae (Prokaryotes > Bacteria > Bacteroidota > Salegentibacter)
Projected from a reference pathway through KEGG orthologs, so not all of it need apply to this organism.

Reactions:
* (S)-3-Hydroxyhexadecanoyl-CoA <=> 3-Oxopalmitoyl-CoA. (S)-3-Hydroxyhexadecanoyl-CoA + NAD+ <=> 3-Oxopalmitoyl-CoA + NADH + H+ (R04737, EC 1.1.1.35). Catalysed by 3-hydroxyacyl-CoA dehydrogenase: LDL76_11725.
* 3-Oxopalmitoyl-CoA <=> Tetradecanoyl-CoA + Acetyl-CoA. Tetradecanoyl-CoA + Acetyl-CoA <=> CoA + 3-Oxopalmitoyl-CoA (R03991, EC 2.3.1.16). Catalysed by acetyl-CoA acyltransferase: LDL76_11715.
* (S)-3-Hydroxytetradecanoyl-CoA <=> 3-Oxotetradecanoyl-CoA. (S)-3-Hydroxytetradecanoyl-CoA + NAD+ <=> 3-Oxotetradecanoyl-CoA + NADH (R04739, EC 1.1.1.35). Catalysed by 3-hydroxyacyl-CoA dehydrogenase: LDL76_11725.
* 3-Oxotetradecanoyl-CoA <=> Lauroyl-CoA + Acetyl-CoA. Lauroyl-CoA + Acetyl-CoA <=> CoA + 3-Oxotetradecanoyl-CoA (R03858, EC 2.3.1.16). Catalysed by acetyl-CoA acyltransferase: LDL76_11715.
* (S)-3-Hydroxydodecanoyl-CoA <=> 3-Oxododecanoyl-CoA. (S)-3-Hydroxydodecanoyl-CoA + NAD+ <=> 3-Oxododecanoyl-CoA + NADH + H+ (R04741, EC 1.1.1.35). Catalysed by 3-hydroxyacyl-CoA dehydrogenase: LDL76_11725.
* 3-Oxododecanoyl-CoA <=> Decanoyl-CoA + Acetyl-CoA. Decanoyl-CoA + Acetyl-CoA <=> CoA + 3-Oxododecanoyl-CoA (R04742, EC 2.3.1.16). Catalysed by acetyl-CoA acyltransferase: LDL76_11715.
* (S)-Hydroxydecanoyl-CoA <=> 3-Oxodecanoyl-CoA. (S)-Hydroxydecanoyl-CoA + NAD+ <=> 3-Oxodecanoyl-CoA + NADH + H+ (R04743, EC 1.1.1.35). Catalysed by 3-hydroxyacyl-CoA dehydrogenase: LDL76_11725.
* 3-Oxodecanoyl-CoA <=> Octanoyl-CoA + Acetyl-CoA. Octanoyl-CoA + Acetyl-CoA <=> CoA + 3-Oxodecanoyl-CoA (R03778, EC 2.3.1.16). Catalysed by acetyl-CoA acyltransferase: LDL76_11715.
* (S)-3-Hydroxyoctanoyl-CoA <=> 3-Oxooctanoyl-CoA. (S)-3-Hydroxyoctanoyl-CoA + NAD+ <=> 3-Oxooctanoyl-CoA + NADH + H+ (R04745, EC 1.1.1.35). Catalysed by 3-hydroxyacyl-CoA dehydrogenase: LDL76_11725.
* 3-Oxooctanoyl-CoA <=> Hexanoyl-CoA + Acetyl-CoA. Hexanoyl-CoA + Acetyl-CoA <=> CoA + 3-Oxooctanoyl-CoA (R04747, EC 2.3.1.16). Catalysed by acetyl-CoA acyltransferase: LDL76_11715.
* (S)-Hydroxyhexanoyl-CoA <=> 3-Oxohexanoyl-CoA. (S)-Hydroxyhexanoyl-CoA + NAD+ <=> 3-Oxohexanoyl-CoA + NADH + H+ (R04748, EC 1.1.1.35). Catalysed by 3-hydroxyacyl-CoA dehydrogenase: LDL76_11725.
* 3-Oxohexanoyl-CoA <=> Butanoyl-CoA + Acetyl-CoA. Acetyl-CoA + Butanoyl-CoA <=> CoA + 3-Oxohexanoyl-CoA (R01177, EC 2.3.1.16, 2.3.1.9). Catalysed by acetyl-CoA C-acetyltransferase: LDL76_14325; acetyl-CoA acyltransferase: LDL76_11715.
* (S)-3-Hydroxybutanoyl-CoA <=> Acetoacetyl-CoA. (S)-3-Hydroxybutanoyl-CoA + NAD+ <=> Acetoacetyl-CoA + NADH + H+ (R01975, EC 1.1.1.35). Catalysed by 3-hydroxyacyl-CoA dehydrogenase: LDL76_11725.
* Acetoacetyl-CoA <=> Acetyl-CoA. 2 Acetyl-CoA <=> CoA + Acetoacetyl-CoA (R00238, EC 2.3.1.16, 2.3.1.9). Catalysed by acetyl-CoA C-acetyltransferase: LDL76_14325; acetyl-CoA acyltransferase: LDL76_11715.
* Hexadecanoic acid <=> Palmitoyl-CoA. ATP + Hexadecanoic acid + CoA <=> AMP + Palmitoyl-CoA + Diphosphate (R01280, EC 6.2.1.3). Catalysed by long-chain-fatty-acid---CoA ligase: LDL76_09000, LDL76_11735.
* Glutaryl-CoA => Crotonoyl-CoA. Glutaryl-CoA + FAD <=> FADH2 + Crotonoyl-CoA + CO2 (R02487, EC 1.3.8.6). Catalysed by glutaryl-CoA dehydrogenase: LDL76_06825, LDL76_08285.
* Aldehyde <=> Fatty acid. Aldehyde + NAD+ + H2O <=> Fatty acid + NADH + H+ (R00631, EC 1.2.1.3). Catalysed by aldehyde dehydrogenase (NAD+): LDL76_00215.

Compounds on the reference map, across all species:
CoA; Acetyl-CoA; Aldehyde; Butanoyl-CoA; Palmitoyl-CoA; Fatty acid; Primary alcohol; Acyl-carrier protein; Hexadecanoic acid; Acetoacetyl-CoA; Reduced rubredoxin; Oxidized rubredoxin; Glutarate; Hexadecanal; Glutaryl-CoA; Long-chain fatty acid; 1-Hexadecanol; Crotonoyl-CoA; (S)-3-Hydroxybutanoyl-CoA; Alkane; Lauroyl-CoA; Octanoyl-CoA; Tetradecanoyl-CoA; L-Palmitoylcarnitine; 2-trans-Dodecenoyl-CoA; omega-Hydroxy fatty acid; (R)-3-Hydroxybutanoyl-CoA; alpha-Hydroxy fatty acid; (S)-3-Hydroxyhexadecanoyl-CoA; 3-Oxopalmitoyl-CoA; (S)-3-Hydroxytetradecanoyl-CoA; 3-Oxotetradecanoyl-CoA; (S)-3-Hydroxydodecanoyl-CoA; 3-Oxododecanoyl-CoA; (S)-Hydroxydecanoyl-CoA; 3-Oxodecanoyl-CoA; (S)-3-Hydroxyoctanoyl-CoA; 3-Oxooctanoyl-CoA; (S)-Hydroxyhexanoyl-CoA; 3-Oxohexanoyl-CoA; Hexanoyl-CoA; trans-Hex-2-enoyl-CoA; trans-Hexadec-2-enoyl-CoA; trans-Tetradec-2-enoyl-CoA; Decanoyl-CoA; trans-Dec-2-enoyl-CoA; trans-Oct-2-enoyl-CoA; trans,cis-Lauro-2,6-dienoyl-CoA; cis,cis-3,6-Dodecadienoyl-CoA; Long-chain acyl-[acyl-carrier protein]

This pathway is Fatty acid degradation - Salegentibacter mishustinae.
KEGG pathway smis00071
Class: Metabolism > Lipid metabolism

Modules complete in this genome:
* beta-Oxidation, acyl-CoA synthesis (M00086)

Related pathways:
* Citrate cycle (TCA cycle); Fatty acid biosynthesis; Glycerolipid metabolism; Glyoxylate and dicarboxylate metabolism; Butanoate metabolism
